Cell cycle organisation > cell cycle control > cyclin-dependent regulation > cyclin activities
Brassica oleracea, MapMan bin assignment (PLAZA 5.0)

Identifier: 13.1.1.1
Parent bin: Cell cycle organisation > cell cycle control > cyclin-dependent regulation
Child terms with annotated genes: Cell cycle organisation > cell cycle control > cyclin-dependent regulation > cyclin activities > cyclin (CYCA) (17); Cell cycle organisation > cell cycle control > cyclin-dependent regulation > cyclin activities > cyclin (CYL1) (2); Cell cycle organisation > cell cycle control > cyclin-dependent regulation > cyclin activities > cyclin (SDS) (3); Cell cycle organisation > cell cycle control > cyclin-dependent regulation > cyclin activities > cyclin (CYCB) (12); Cell cycle organisation > cell cycle control > cyclin-dependent regulation > cyclin activities > cyclin (CYCC) (3); Cell cycle organisation > cell cycle control > cyclin-dependent regulation > cyclin activities > cyclin (CYCD) (19); Cell cycle organisation > cell cycle control > cyclin-dependent regulation > cyclin activities > cyclin (CYCH) (3); Cell cycle organisation > cell cycle control > cyclin-dependent regulation > cyclin activities > cyclin (CYCJ) (1); Cell cycle organisation > cell cycle control > cyclin-dependent regulation > cyclin activities > cyclin (CYCP) (14); Cell cycle organisation > cell cycle control > cyclin-dependent regulation > cyclin activities > cyclin (CYCL) (1); Cell cycle organisation > cell cycle control > cyclin-dependent regulation > cyclin activities > cyclin (CYCT) (9)

Cell cycle organisation > cell cycle control > cyclin-dependent regulation > cyclin activities > cyclin (CYCA) (17):
BolC5t32327H, BolC5t30116H, BolC6t38076H, BolC5t33718H, BolC9t59381H, BolC2t06800H, BolC5t32366H, BolC2t07857H, BolC8t47500H, BolC6t40173H, BolC6t40427H, BolC2t09747H, BolC8t47501H, BolC8t52035H, BolC3t15983H, BolC6t35299H, BolC1t03729H

Cell cycle organisation > cell cycle control > cyclin-dependent regulation > cyclin activities > cyclin (CYL1) (2):
- BolC7t46455H
- BolC8t51563H

Cell cycle organisation > cell cycle control > cyclin-dependent regulation > cyclin activities > cyclin (SDS) (3):
BolC5t30013H, BolC8t49318H, BolC8t52099H

Cell cycle organisation > cell cycle control > cyclin-dependent regulation > cyclin activities > cyclin (CYCB) (12):
BolC7t46554H, BolC6t38337H, BolC9t54237H, BolC6t40076H, BolC1t00157H, BolC3t12847H, BolC8t49370H, BolC3t18115H, BolC5t30175H, BolC1t05311H, BolC8t49652H, BolC2t06226H

Cell cycle organisation > cell cycle control > cyclin-dependent regulation > cyclin activities > cyclin (CYCC) (3):
BolC2t11742H, BolC2t11743H, BolC7t44450H

Cell cycle organisation > cell cycle control > cyclin-dependent regulation > cyclin activities > cyclin (CYCD) (19):
- BolC1t00452H
- BolC1t02957H
- BolC2t08800H
- BolC2t12475H
- BolC3t12643H
- BolC3t18321H
- BolC3t20888H
- BolC4t26749H
- BolC6t39480H
- BolC7t42962H
- BolC7t45085H
- BolC7t46460H
- BolC7t46666H
- BolC8t50137H
- BolC8t51630H
- BolC9t53192H
- BolC9t53952H
- BolC9t59468H
- BolC9t60171H

Cell cycle organisation > cell cycle control > cyclin-dependent regulation > cyclin activities > cyclin (CYCH) (3):
BolC2t11886H BolC9t53511H BolC7t44626H

Cell cycle organisation > cell cycle control > cyclin-dependent regulation > cyclin activities > cyclin (CYCJ) (1):
- BolC7t43791H

Cell cycle organisation > cell cycle control > cyclin-dependent regulation > cyclin activities > cyclin (CYCP) (14):
BolC1t04189H, BolC1t05701H, BolC3t15315H, BolC3t15328H, BolC4t22203H, BolC4t22231H, BolC4t28623H, BolC5t32889H, BolC5t34848H, BolC6t37858H, BolC7t45059H, BolC8t51144H, BolC8t51363H, BolC9t59701H

Cell cycle organisation > cell cycle control > cyclin-dependent regulation > cyclin activities > cyclin (CYCL) (1):
BolC7t42325H

Cell cycle organisation > cell cycle control > cyclin-dependent regulation > cyclin activities > cyclin (CYCT) (9):
- BolC1t01328H
- BolC3t20498H
- BolC3t19693H
- BolC7t42271H
- BolC7t43329H
- BolC1t03655H
- BolC2t10651H
- BolC1t01324H
- BolC3t13833H
